Pyruvate fermentation in Sellimonas intestinalis

Class: Fermentation. Proteins placed by automatic annotation (unreviewed entries).

Sub-pathway: formate from pyruvate
Step 1 of 1: formate C-acetyltransferase (EC 2.3.1.54). Genes: pflB (DW016_13110, A0A3E3JZZ8)
  formate + acetyl-CoA = pyruvate + CoA [RHEA:11844]
